Organism: Chara braunii
Source: MapMan bin assignment (PLAZA 5.0)

Genes assigned to this bin (10):
CBR_g17091 CBR_g17099 CBR_g19330 CBR_g23255 CBR_g31918 CBR_g39637 CBR_g40861 CBR_g49221 CBR_g55235 CBR_g866

MapMan bin: Solute transport > primary active transport > ABC superfamily > ABC1 family > subfamily ABCB transporter
Identifier: 24.1.3.1.1
Parent bin: Solute transport > primary active transport > ABC superfamily > ABC1 family
